Organism: Tetragenococcus halophilus subsp. halophilus. Proteins placed by automatic annotation (unreviewed entries).

Sub-pathway: D-glyceraldehyde 3-phosphate and glycerone phosphate from D-tagatose 6-phosphate
Step 1 of 2: tagatose-6-phosphate kinase (EC 2.7.1.144). Genes: lacC (TEHN7118_0470, A0A2H6C269), fruK (TEHN7118_1905, A0A2H6CVT5), lacC (TEHN7118_0740, A0A2H6DFX8)
  D-tagatofuranose 6-phosphate + ATP = D-tagatofuranose 1,6-bisphosphate + ADP + H(+) [RHEA:12420]
Step 2 of 2: tagatose-bisphosphate aldolase (EC 4.1.2.40). Genes: lacD (TEHN7118_0741, A0A2H6CSH0), lacD (TEHN7118_0469, A0A2H6D0T3)
  D-tagatofuranose 1,6-bisphosphate = D-glyceraldehyde 3-phosphate + dihydroxyacetone phosphate [RHEA:22948]

Pathway: D-tagatose 6-phosphate degradation (carbohydrate metabolism) in Tetragenococcus halophilus subsp. halophilus.
